MapMan bin: Protein modification > S-glutathionylation > glutaredoxin
Species: Olea europaea
Database: MapMan bin assignment (PLAZA 5.0)
Identifier: 18.8.1
Parent bin: Protein modification > S-glutathionylation

Genes assigned to this bin (37):
Oeu001097.1, Oeu003992.1, Oeu008497.1, Oeu009079.1, Oeu012162.1, Oeu015444.1, Oeu015445.1, Oeu016004.1, Oeu018635.2, Oeu021046.1, Oeu021051.1, Oeu021054.1, Oeu021118.1, Oeu021628.1, Oeu023438.1, Oeu029263.1, Oeu030977.1, Oeu031298.1, Oeu034815.1, Oeu036328.1, Oeu039245.1, Oeu040872.1, Oeu044474.1, Oeu044780.1, Oeu047469.1,
Oeu047470.1, Oeu050238.1, Oeu052099.1, Oeu052801.1, Oeu054612.1, Oeu054947.1, Oeu057563.1, Oeu057565.1, Oeu058902.1, Oeu058904.1, Oeu062898.1, Oeu064852.1
